Organism: Homo sapiens
Evidence: text mining, prediction, high-throughput screens or automatic expansion of pathway diagrams; not curated as such by hand

Text-mined or predicted regulation:
- Transcription factors without a cited paper, each regulates transcription of [this gene product]: CEBPA, ETS1, FOXP1, SPI1, STAT1 [PAZAR, DoRothEA confidence D]; CEBPB, ELF1, GTF2B, SP2, TAF1, TBP [ENCODE-proximal]; CREB1, E2F4 [RegNetwork, TRED, DoRothEA confidence D]; CTCF [ENCODE-proximal, PAZAR, DoRothEA confidence D]; HNF4A, RUNX1 [HOCOMOCO, PAZAR, DoRothEA confidence C]; NR2C2 [JASPAR, ReMap, DoRothEA confidence C]; TEAD2 [ReMap, DoRothEA confidence D]

Target: RPS3A
Identifier: P61247
Protein name: Small ribosomal subunit protein eS1